Chromatin organisation > post-translational histone modification > histone deacetylation > HD1 histone deacetylase family > class-I histone deacetylase activities > SNL-HDA19 histone deacetylase complex
Oryza brachyantha, MapMan bin assignment (PLAZA 5.0)

Identifier: 12.3.2.1.1.2
Parent bin: Chromatin organisation > post-translational histone modification > histone deacetylation > HD1 histone deacetylase family > class-I histone deacetylase activities
Child terms with annotated genes: Chromatin organisation > post-translational histone modification > histone deacetylation > HD1 histone deacetylase family > class-I histone deacetylase activities > SNL-HDA19 histone deacetylase complex > deacetylase component HDA19 (3); Chromatin organisation > post-translational histone modification > histone deacetylation > HD1 histone deacetylase family > class-I histone deacetylase activities > SNL-HDA19 histone deacetylase complex > key scaffold component SNL (1); Chromatin organisation > post-translational histone modification > histone deacetylation > HD1 histone deacetylase family > class-I histone deacetylase activities > SNL-HDA19 histone deacetylase complex > associated component SAP18 (1); Chromatin organisation > post-translational histone modification > histone deacetylation > HD1 histone deacetylase family > class-I histone deacetylase activities > SNL-HDA19 histone deacetylase complex > associated component SAP30 (2); Chromatin organisation > post-translational histone modification > histone deacetylation > HD1 histone deacetylase family > class-I histone deacetylase activities > SNL-HDA19 histone deacetylase complex > associated component HDC1/Rxt3 (1)

Chromatin organisation > post-translational histone modification > histone deacetylation > HD1 histone deacetylase family > class-I histone deacetylase activities > SNL-HDA19 histone deacetylase complex > deacetylase component HDA19 (3):
- LOC102704710 (histone deacetylase 1)
- LOC102711553 (histone deacetylase 6-like)
- LOC102718142 (histone deacetylase 3-like)

Chromatin organisation > post-translational histone modification > histone deacetylation > HD1 histone deacetylase family > class-I histone deacetylase activities > SNL-HDA19 histone deacetylase complex > key scaffold component SNL (1):
LOC102717302

Chromatin organisation > post-translational histone modification > histone deacetylation > HD1 histone deacetylase family > class-I histone deacetylase activities > SNL-HDA19 histone deacetylase complex > associated component SAP18 (1):
- LOC102712776 (histone deacetylase complex subunit SAP18)

Chromatin organisation > post-translational histone modification > histone deacetylation > HD1 histone deacetylase family > class-I histone deacetylase activities > SNL-HDA19 histone deacetylase complex > associated component SAP30 (2):
- LOC102719099 (uncharacterized LOC102719099)
- LOC102721865 (uncharacterized LOC102721865)

Chromatin organisation > post-translational histone modification > histone deacetylation > HD1 histone deacetylase family > class-I histone deacetylase activities > SNL-HDA19 histone deacetylase complex > associated component HDC1/Rxt3 (1):
OB07G20200
